Organism: Micromonospora inyonensis. Proteins placed by automatic annotation (unreviewed entries).

Member: tRNA (guanine(46)-N(7))-methyltransferase (EC 2.1.1.33). Genes: trmB (GA0074694_5695, A0A1C6SLP5)
  guanosine(46) in tRNA + S-adenosyl-L-methionine = N(7)-methylguanosine(46) in tRNA + S-adenosyl-L-homocysteine [RHEA:42708]

Pathway: N(7)-methylguanine-tRNA biosynthesis (trna modification) in Micromonospora inyonensis.
